Organism: Nocardiopsis algeriensis. Proteins placed by automatic annotation (unreviewed entries).

Sub-pathway: NH(3) and pyruvate from L-alanine
Step 1 of 1: alanine dehydrogenase (EC 1.4.1.1). Genes: FHS13_003908 (A0A841ITD6)
  L-alanine + NAD(+) + H2O = pyruvate + NH4(+) + NADH + H(+) [RHEA:18405]

Pathway: L-alanine degradation via dehydrogenase pathway (amino-acid degradation) in Nocardiopsis algeriensis.
